Adenosylcobalamin biosynthesis in Escherichia coli S88

Class: Cofactor biosynthesis. Proteins placed by automatic annotation (unreviewed entries).

Sub-pathway: adenosylcobalamin from cob(II)yrinate a,c-diamide
Step 2 of 7: corrinoid adenosyltransferase (EC 2.5.1.17). Genes: btuR (ECS88_1404, B7MLU1)
  2 cob(II)alamin + reduced [electron-transfer flavoprotein] + 2 ATP = 2 adenosylcob(III)alamin + 2 triphosphate + oxidized [electron-transfer flavoprotein] + 3 H(+) [RHEA:28671]
  2 cob(II)yrinate a,c diamide + reduced [electron-transfer flavoprotein] + 2 ATP = 2 adenosylcob(III)yrinate a,c-diamide + 2 triphosphate + oxidized [electron-transfer flavoprotein] + 3 H(+) [RHEA:11528]
Step 5 of 7: adenosylcobinamide-phosphate guanylyltransferase (EC 2.7.7.62); adenosylcobinamide kinase (EC 2.7.1.156). Genes: cobU (ECS88_2058, B7MDB9)
  adenosylcob(III)inamide phosphate + GTP + H(+) = adenosylcob(III)inamide-GDP + diphosphate [RHEA:22712]
  adenosylcob(III)inamide + GTP = adenosylcob(III)inamide phosphate + GDP + H(+) [RHEA:15765]
  adenosylcob(III)inamide + ATP = adenosylcob(III)inamide phosphate + ADP + H(+) [RHEA:15769]
